Selenocysteinyl-tRNA(Sec) biosynthesis in Actinobacillus delphinicola

Class: Aminoacyl-tRNA biosynthesis. Proteins placed by automatic annotation (unreviewed entries).

Sub-pathway: L-seryl-tRNA(Sec) from L-serine and tRNA(Sec)
Step 1 of 1: serine--tRNA ligase (EC 6.1.1.11). Genes: serS (NCTC12871_00248, A0A448TSN6)
  tRNA(Sec) + L-serine + ATP = L-seryl-tRNA(Sec) + AMP + diphosphate + H(+) [RHEA:42580]
  tRNA(Ser) + L-serine + ATP = L-seryl-tRNA(Ser) + AMP + diphosphate + H(+) [RHEA:12292]
